Membrane Metabolism in Nocardia mikamii NBRC 108933
Subsystem of EMBL GEMs Nocardia mikamii NBRC 108933, a genome-scale metabolic model of Nocardia mikamii NBRC 108933. It holds 12 reactions and 5 genes.
The model file names no subsystems; reactions are grouped by the subsystem or pathway that their identifiers have in BiGG, VMH, KEGG or MetaCyc, so a group may be only a fragment of its pathway.

1. FASm220
   3 H+ + (S)-Methylmalonyl-CoA + 2 NADPH + Arachidic acid => CO2 + CoA + H2O + 2 NADP+ + Methyl behenic acid  (cytosol)
   Genes: WP_062995800.1

2. FASm240
   3 H+ + (S)-Methylmalonyl-CoA + 2 NADPH + Methyl behenic acid => CO2 + CoA + H2O + 2 NADP+ + Dimethyl lignoceric acid  (cytosol)
   Genes: WP_062995800.1

3. FASm260
   3 H+ + (S)-Methylmalonyl-CoA + 2 NADPH + Dimethyl lignoceric acid => CO2 + CoA + H2O + 2 NADP+ + Tri-methyl hexacosanoate  (cytosol)
   Genes: WP_062995800.1

4. FASm280
   3 H+ + (S)-Methylmalonyl-CoA + 2 NADPH + Tri-methyl hexacosanoate => CO2 + CoA + H2O + 2 NADP+ + Tetra-methyl octacosanoate  (cytosol)
   Genes: WP_062995800.1

5. PDIMAS
   2 H+ + 2 Tetra-methyl octacosanoate + Phthiocerol A => 2 H2O + Phthiocerol dimycocerosate A (Mtb)  (cytosol)
   Genes: WP_063920661.1

6. ARACHTA
   Acyl carrier protein + Arachidyl coenzyme A <=> CoA + Eicosanoyl-ACP (n-C20:0)  (cytosol)

7. PREPTHS
   14 H+ + 2 Malonyl-CoA + 2 (S)-Methylmalonyl-CoA + 10 NADPH + Eicosanoyl-ACP (n-C20:0) => 2 CO2 + 4 CoA + 5 H2O + 10 NADP+ + Phthiocerol precursor bound ACP  (cytosol)
   Genes: WP_062994994.1 and WP_062995800.1 and WP_062995802.1 and WP_062995804.1

8. PREPHACPH
   H2O + Phthiocerol precursor bound ACP => Acyl carrier protein + H+ + Phthiocerol precursor  (cytosol)

9. PREPTTA
   Acyl carrier protein + Phthiocerol precursor bound coenzyme A <=> CoA + Phthiocerol precursor bound ACP  (cytosol)

10. FACOALPREPH
   ATP + CoA + Phthiocerol precursor => AMP + Diphosphate + Phthiocerol precursor bound coenzyme A  (cytosol)
   Genes: WP_063920661.1

11. PHTHDLS
   H+ + Phthiocerol precursor => CO2 + Phthiodolone  (cytosol)

12. PHTHS
   S-Adenosyl-L-methionine + NADPH + Phthiodolone => S-Adenosyl-L-homocysteine + NADP+ + Phthiocerol A  (cytosol)